Lipoprotein biosynthesis (diacylglyceryl transfer) in Cronobacter turicensis z3032

Class: Protein modification. Proteins placed by automatic annotation (unreviewed entries).

Member: phosphatidylglycerol--prolipoprotein diacylglyceryl transferase (EC 2.5.1.145). Genes: lgt (Ctu_33770, C9XZK1)
  L-cysteinyl-[prolipoprotein] + a 1,2-diacyl-sn-glycero-3-phospho-(1'-sn-glycerol) = an S-1,2-diacyl-sn-glyceryl-L-cysteinyl-[prolipoprotein] + sn-glycerol 1-phosphate + H(+) [RHEA:56712]
